Photobacterium_phosphoreum_S22_bc18_testmultiplegenomes (TheMEMOLab/SalmonMicrobialGenomeAtlas_SMGA): Carbon fixation in photosynthetic organisms
Organism: Photobacterium phosphoreum
3 reactions and 5 genes.
The model file names no subsystems; reactions are grouped by the subsystem or pathway that their identifiers have in BiGG, VMH, KEGG or MetaCyc, so a group may be only a fragment of its pathway.

1. D Fructose 6 phosphate D glyceraldehyde 3 phosphate glycolaldehyde transferase (R_rxn00785), EC 2.2.1.1
   D-Fructose 6-phosphate + Glyceraldehyde 3-phosphate <-> D-Erythrose 4-phosphate + D-Xylulose 5-phosphate  (cytosol)
   Genes: Photobacterium_phosphoreum_S22_bc18__testmultiplegenomes.RAST.CDS.2156 or Photobacterium_phosphoreum_S22_bc18__testmultiplegenomes.RAST.CDS.4132

2. Sedoheptulose 1 7 bisphosphate D glyceraldehyde 3 phosphate lyase (R_rxn01334), EC 4.1.2.-, 4.1.2.13
   Sedoheptulose 1,7-bisphosphate <-> Dihydroxyacetone phosphate + D-Erythrose 4-phosphate  (cytosol)
   Genes: Photobacterium_phosphoreum_S22_bc18__testmultiplegenomes.RAST.CDS.2139 or Photobacterium_phosphoreum_S22_bc18__testmultiplegenomes.RAST.CDS.938

3. ATP D ribulose 5 phosphate 1 phosphotransferase (R_rxn01111), EC 2.7.1.19
   ATP + D-Ribulose 5-phosphate -> H+ + ADP + D-Ribulose 1,5-bisphosphate  (cytosol)
   Genes: Photobacterium_phosphoreum_S22_bc18__testmultiplegenomes.RAST.CDS.2354

Genes: Photobacterium_phosphoreum_S22_bc18__testmultiplegenomes.RAST.CDS.2156, Photobacterium_phosphoreum_S22_bc18__testmultiplegenomes.RAST.CDS.4132, Photobacterium_phosphoreum_S22_bc18__testmultiplegenomes.RAST.CDS.2354, Photobacterium_phosphoreum_S22_bc18__testmultiplegenomes.RAST.CDS.2139, Photobacterium_phosphoreum_S22_bc18__testmultiplegenomes.RAST.CDS.938